L-homocysteine biosynthesis in Mycobacteroides stephanolepidis

Class: Amino-acid biosynthesis. Proteins placed by automatic annotation (unreviewed entries).

Sub-pathway: L-homocysteine from S-adenosyl-L-homocysteine
Step 1 of 1: adenosylhomocysteinase (EC 3.13.2.1). Genes: ahcY (MSTE_03726, A0A1Z4F1H8)
  S-adenosyl-L-homocysteine + H2O = L-homocysteine + adenosine [RHEA:21708]
